# Nutrient uptake > metal homeostasis > reduction-based strategy uptake

Organism: Lactuca sativa
Source: MapMan bin assignment (PLAZA 5.0)

Nutrient uptake > metal homeostasis > reduction-based strategy uptake > metal ion-chelate reductase (FRO) (7):
Lsat_1_v5_gn_2_131181, Lsat_1_v5_gn_5_14180, Lsat_1_v5_gn_7_3381, Lsat_1_v5_gn_7_3401, Lsat_1_v5_gn_7_54801, Lsat_1_v5_gn_9_57461, Lsat_1_v5_gn_9_81901

Identifier: 25.4.1
Parent bin: Nutrient uptake > metal homeostasis
Child terms with annotated genes: Nutrient uptake > metal homeostasis > reduction-based strategy uptake > metal ion-chelate reductase (FRO) (7)
